Target: A6IUN3
Organism: Rattus norvegicus (translated from human by orthology)
Evidence: text mining, prediction, high-throughput screens or automatic expansion of pathway diagrams; not curated as such by hand
Identifier: A6IUN3

Text-mined or predicted regulation:
- E2f4 regulates transcription of A6IUN3 [HTRIdb, PAZAR, DoRothEA confidence D; PMID 17531812, 21247883]
- A0A8I5ZMQ8 regulates transcription of A6IUN3 [PAZAR, DoRothEA confidence D; PMID 20219941]
- Ets1 regulates transcription of A6IUN3 [PAZAR, DoRothEA confidence D; PMID 20019798]
- Hnf4a regulates transcription of A6IUN3 [PAZAR, DoRothEA confidence D; PMID 21646355]
- Transcription factors without a cited paper, each regulates transcription of A6IUN3: Egr1 [JASPAR, PAZAR, DoRothEA confidence C]; Esr1, Tfap2c [PAZAR, DoRothEA confidence D]; Hbp1 [ReMap, DoRothEA confidence D]; Pax5 [ENCODE-proximal]